# Chlorocyclohexane and chlorobenzene degradation - Amycolatopsis keratiniphila
KEGG pathway aoi00361
Organism: Amycolatopsis keratiniphila (Prokaryotes > Bacteria > Actinomycetota > Amycolatopsis)
Projected from a reference pathway through KEGG orthologs, so not all of it need apply to this organism.
Class: Metabolism > Xenobiotics biodegradation and metabolism

## Reactions
  1,3,4,6-Tetrachloro-1,4-cyclohexadiene => 2,4,5-Trichloro-2,5-cyclohexadiene-1-ol. 1,3,4,6-Tetrachloro-1,4-cyclohexadiene + H2O <=> 2,4,5-Trichloro-2,5-cyclohexadiene-1-ol + Hydrochloric acid (R05369, EC 3.8.1.5). Catalysed by haloalkane dehalogenase: dhaA (AORI_0188), dhaA (AORI_2120).
  2,4,5-Trichloro-2,5-cyclohexadiene-1-ol => 2,5-Dichloro-2,5-cyclohexadiene-1,4-diol. 2,4,5-Trichloro-2,5-cyclohexadiene-1-ol + H2O <=> 2,5-Dichloro-2,5-cyclohexadiene-1,4-diol + Hydrochloric acid (R05370, EC 3.8.1.5). Catalysed by haloalkane dehalogenase: dhaA.
  2,5-Dichloro-carboxymethylenebut-2-en-4-olide => 2,5-Dichloro-4-oxohex-2-enedioate. 2,5-Dichloro-carboxymethylenebut-2-en-4-olide + H2O <=> 2,5-Dichloro-4-oxohex-2-enedioate (R06835, EC 3.1.1.45). Catalysed by carboxymethylenebutenolidase: AORI_1726, AORI_0296, AORI_3935.
  Chloroacetic acid => Glycolate. Chloroacetic acid + H2O <=> Glycolate + Hydrochloric acid (R05287, EC 3.8.1.2, 3.8.1.3). Catalysed by 2-haloacid dehalogenase: AORI_3452; haloacetate dehalogenase: AORI_7961, AORI_4968.
  cis-2-Chloro-4-carboxymethylenebut-2-en-1,4-olide => 2-Chloromaleylacetate. cis-2-Chloro-4-carboxymethylenebut-2-en-1,4-olide + H2O <=> 2-Chloromaleylacetate (R05511, EC 3.1.1.45). Catalysed by carboxymethylenebutenolidase: AORI_1726, AORI_0296, AORI_3935.
  trans-4-Carboxymethylenebut-2-en-4-olide => 2-Maleylacetate. trans-4-Carboxymethylenebut-2-en-4-olide + H2O <=> 2-Maleylacetate (R06838, EC 3.1.1.45). Catalysed by carboxymethylenebutenolidase: AORI_1726, AORI_0296, AORI_3935.
  4-Chlorocatechol => 3-Chloro-cis,cis-muconate. 4-Chlorocatechol + Oxygen <=> 3-Chloro-cis,cis-muconate (R04258, EC 1.13.11.1). Catalysed by catechol 1,2-dioxygenase: catA (AORI_4004).
  cis-4-Carboxymethylenebut-2-en-4-olide => 2-Maleylacetate. cis-4-Carboxymethylenebut-2-en-4-olide + H2O <=> 2-Maleylacetate (R03893, EC 3.1.1.45). Catalysed by carboxymethylenebutenolidase: AORI_1726, AORI_0296, AORI_3935.
  Protoanemonin => cis-Acetylacrylate. Protoanemonin + H2O <=> cis-Acetylacrylate (R05510, EC 3.1.1.45). Catalysed by carboxymethylenebutenolidase: AORI_1726, AORI_0296, AORI_3935.
  beta-1,2,3,4,5,6-Hexachlorocyclohexane => beta-2,3,4,5,6-Pentachlorocyclohexanol. beta-1,2,3,4,5,6-Hexachlorocyclohexane + H2O <=> beta-2,3,4,5,6-Pentachlorocyclohexanol + Hydrochloric acid (R07669, EC 3.8.1.5). Catalysed by haloalkane dehalogenase: dhaA.
  beta-2,3,4,5,6-Pentachlorocyclohexanol => beta-2,3,5,6-Tetrachloro-1,4-cyclohexanediol. beta-2,3,4,5,6-Pentachlorocyclohexanol + H2O <=> beta-2,3,5,6-Tetrachloro-1,4-cyclohexanediol + Hydrochloric acid (R07670, EC 3.8.1.5). Catalysed by haloalkane dehalogenase: dhaA.
  Tetrachlorocatechol => Tetrachloro-cis,cis-muconate. Tetrachlorocatechol + Oxygen <=> Tetrachloro-cis,cis-muconate (R09134, EC 1.13.11.1). Catalysed by catechol 1,2-dioxygenase: catA.
  2,3,5-Trichlorodienelactone => 2,3,5-Trichloromaleylacetate. 2,3,5-Trichlorodienelactone + H2O <=> 2,3,5-Trichloromaleylacetate (R09136, EC 3.1.1.45). Catalysed by carboxymethylenebutenolidase: AORI_1726, AORI_0296, AORI_3935.
